Path2Models BMID000000141254: Citrate cycle (TCA cycle)
Organism: Gallus gallus
26 reactions and 28 genes.
The model assigns no subsystems; reactions are grouped by the KEGG pathway of their KEGG reaction, so a group may be only a fragment of its pathway. Arrows are two-way because the pipeline did not curate directions.

- H(+) + oxalatosuccinate(3-) <=> CO(2) + 2-oxoglutarate in the intracellular. oxalosuccinate carboxy-lyase (2-oxoglutarate-forming) (EC 1.1.1.41, 1.1.1.42, 4.1.1.-), encoded by IDH1 or IDH2 or IDH3A or IDH3B.
- 2 H(+) + 2-oxoglutarate + Thiamine diphosphate <=> CO(2) + 3-Carboxy-1-hydroxypropyl-ThPP in the intracellular. R00621 (EC 1.2.4.2), encoded by OGDHL or OGDH.
- [Dihydrolipoyllysine-residue succinyltransferase] S-succinyldihydrolipoyllysine + Thiamine diphosphate <=> 3-Carboxy-1-hydroxypropyl-ThPP + Enzyme N6-(lipoyl)lysine in the intracellular. R03316 (EC 1.2.4.2), encoded by OGDHL or OGDH.
- H(+) + [Dihydrolipoyllysine-residue acetyltransferase] S-acetyldihydrolipoyllysine + Thiamine diphosphate <=> 2-Hydroxyethyl-ThPP + Enzyme N6-(lipoyl)lysine in the intracellular. R03270 (EC 1.2.4.1), encoded by PDHB or PDHA2.
- H(+) + H(+) + pyruvate + Thiamine diphosphate <=> CO(2) + 2-Hydroxyethyl-ThPP in the intracellular. pyruvate:thiamin diphosphate acetaldehydetransferase (decarboxylating) (EC 1.2.4.1, 2.2.1.6, 4.1.1.1), encoded by PDHB or PDHA2.
- H(+) + oxaloacetate + GTP <=> CO(2) + GDP(2-) + phosphoenolpyruvate in the intracellular. GTP:oxaloacetate carboxy-lyase (adding GTP;phosphoenolpyruvate-forming) (EC 4.1.1.32), encoded by PCK2 or PCK1.
- H(+) + CO(2) + phosphoenolpyruvate + IDP <=> ITP(3-) + oxaloacetate in the intracellular. ITP:oxaloacetate carboxy-lyase (adding ITP; phosphoenolpyruvate-forming) (EC 4.1.1.32, 4.1.1.49), encoded by PCK2 or PCK1.
- H(+) + phosphate + IDP + succinyl-CoA(5-) <=> CoA + succinate(2-) + ITP(3-) in the intracellular. Succinate:CoA ligase (IDP-forming) (EC 6.2.1.4), encoded by SUCLG2 or SUCLG1.
- ADP + phosphate + succinyl-CoA(5-) <=> CoA + succinate(2-) + ATP in the intracellular. Succinate:CoA ligase (ADP-forming) (EC 6.2.1.4, 6.2.1.5), encoded by SUCLG2 or SUCLG1.
- H(+) + CoA + succinate(2-) + GTP <=> GDP(2-) + phosphate + succinyl-CoA(5-) in the intracellular. Succinate:CoA ligase (GDP-forming) (EC 6.2.1.4), encoded by SUCLG2 or SUCLG1.
- dihydrolipoylprotein + succinyl-CoA(5-) <=> CoA + [Dihydrolipoyllysine-residue succinyltransferase] S-succinyldihydrolipoyllysine in the intracellular. succinyl-CoA:enzyme N6-(dihydrolipoyl)lysine S-succinyltransferase (EC 2.3.1.61), encoded by DLST or DLD or OGDHL or OGDH.
- 2 H(+) + CO(2) + 2 reduced ferredoxin + succinyl-CoA(5-) <=> CoA + 2 oxidized ferredoxin + 2-oxoglutarate in the intracellular. 2-oxoglutarate:ferredoxin oxidoreductase (decarboxylating) (EC 1.2.7.3), encoded by DLD or DLST or OGDHL or OGDH.
- NAD(+) + isocitrate(3-) <=> NADH(2-) + CO(2) + 2-oxoglutarate in the intracellular. Isocitrate:NAD+ oxidoreductase (decarboxylating) (EC 1.1.1.286, 1.1.1.41), encoded by IDH3A or IDH3B or IDH1 or IDH2.
- H(+) + CO(2) + reduced ferredoxin + acetyl-CoA(4-) <=> CoA + oxidized ferredoxin + pyruvate in the intracellular. pyruvate:ferredoxin 2-oxidoreductase (CoA-acetylating) (EC 1.2.7.-, 1.2.7.1), encoded by PDHB or DLD or PDHA2 or DLAT or PDHX.
- pyruvate + ATP + bicarbonate <=> H(+) + oxaloacetate + ADP + phosphate in the intracellular. Pyruvate:carbon-dioxide ligase (ADP-forming) (EC 6.4.1.1), encoded by PC.
- CoA + citrate + ATP <=> acetyl-CoA(4-) + oxaloacetate + ADP + phosphate in the intracellular. acetyl-CoA:oxaloacetate C-acetyltransferase [(pro-S)-carboxymethyl-forming, ADP-phosphorylating] (EC 2.3.3.8, 4.1.3.6), encoded by ACLY or CS.
- dihydrolipoylprotein + acetyl-CoA(4-) <=> CoA + [Dihydrolipoyllysine-residue acetyltransferase] S-acetyldihydrolipoyllysine in the intracellular. acetyl-CoA:enzyme N6-(dihydrolipoyl)lysine S-acetyltransferase (EC 2.3.1.12), encoded by DLAT.
- H2O + acetyl-CoA(4-) + oxaloacetate <=> H(+) + CoA + citrate in the intracellular. acetyl-CoA:oxaloacetate C-acetyltransferase (thioester-hydrolysing) (EC 2.3.3.1, 2.3.3.3, 4.1.3.7), encoded by CS or ACLY.
- H2O + cis-aconitate(3-) <=> citrate in the intracellular. citrate hydro-lyase (cis-aconitate-forming) (EC 4.2.1.3, 4.2.1.4), encoded by ACO1 or ACO2.
- H(+) + NADH(2-) + oxaloacetate <=> NAD(+) + (S)-malate in the intracellular. (S)-malate:NAD+ oxidoreductase (EC 1.1.1.299, 1.1.1.37, 1.1.1.38), encoded by MDH2 or MDH1.
- H2O + fumarate(2-) <=> (S)-malate in the intracellular. (S)-malate hydro-lyase (fumarate-forming) (EC 4.2.1.2), encoded by FH.
- H(+) + NADH(2-) + Enzyme N6-(lipoyl)lysine <=> dihydrolipoylprotein + NAD(+) in the intracellular. enzyme N6-(dihydrolipoyl)lysine:NAD+ oxidoreductase (EC 1.8.1.4), encoded by DLD or DLST or OGDHL or OGDH.
- CO(2) + ADP + phosphoenolpyruvate <=> ATP + oxaloacetate in the intracellular. ATP:oxaloacetate carboxy-lyase (transphosphorylating;phosphoenolpyruvate-forming) (EC 4.1.1.49), encoded by PCK2 or PCK1.
- succinate(2-) + Ubiquinone <=> Ubiquinol + fumarate(2-) in the intracellular. Succinate:ubiquinone oxidoreductase (EC 1.3.5.1), encoded by SDHC or SDHB or SDHA or SDHD or SDHB.
- H(+) + oxalatosuccinate(3-) + NADPH <=> NADP(+) + isocitrate(3-) in the intracellular. Isocitrate:NADP+ oxidoreductase (EC 1.1.1.42), encoded by IDH1 or IDH2 or IDH3A or IDH3B.
- H2O + cis-aconitate(3-) <=> isocitrate(3-) in the intracellular. isocitrate hydro-lyase (cis-aconitate-forming) (EC 4.2.1.3), encoded by ACO1 or ACO2.